A KEGG organism pathway
Organism: Symphalangus syndactylus (siamang) (Eukaryotes > Animals > Mammals > Primates)
Derived from the reference map by orthology, which does not show that the pathway is active here.

[Interactions and regulation (reference wiring, genes placed by orthology)]
ITPR1/ITPR3 is linked to NOS1 and CALM3 group (CALM3, CALM2, CALML6, CALML4, CALM1, CALML3, CALML5, 129463819 [CALM]) via Calcium cation.
CALM3 group activates CAMK2D group (CAMK2D, CAMK2G, CAMK2A, CAMK2B).
CAMK2D group activates NOS1 by phosphorylation.
CAMK2D group indirectly activates MAPK1/MAPK3.
NOS1 is linked to MAPK1/MAPK3 and RASD1 via Nitric oxide.
NOS1 binds 134734494 [NOS1AP].
134734494 [NOS1AP] binds RASD1.
RASD1 activates GNAI2 group (GNAI2, GNAI1, GNAI3, GNAO1, GNB1, GNB2, GNB5, GNG3, GNG4, GNG7, GNG8, GNG10, GNG11, GNG12, GNG13, GNGT1, GNGT2, 129479145 [GNG5], 129479644 [GNG5]).
GNAI2 group indirectly activates MAPK1/MAPK3.
MAPK1/MAPK3 activates RPS6KA5 by phosphorylation.
RPS6KA5 activates CREB1 by phosphorylation.
CREB1 induces expression of PER1/PER2/PER3 and FOS.
RYR1/RYR2/RYR3 is linked to NOS1 and CALM3 group via Calcium cation.
L-Glutamate is linked to GRIA1 group (GRIA1, GRIA2, GRIA3, GRIA4) and GRIN1 group (GRIN1, GRIN2A, GRIN2B, GRIN2C, GRIN2D) (relation type not given).
GRIN1 group is linked to NOS1 and CALM3 group via Calcium cation.
GRIN1 group indirectly activates CACNA1G/CACNA1H/CACNA1I.
CACNA1G/CACNA1H/CACNA1I is linked to NOS1 and CALM3 group via Calcium cation.
GRIA1 group indirectly activates GRIN1 group.
GRIN1 group indirectly activates CACNA1D/129483539 [CACNA1C].
CACNA1D/129483539 [CACNA1C] is linked to CALM3 group and NOS1 via Calcium cation.
NOS1 is linked to GUCY1A2 group (GUCY1A2, GUCY1A1, GUCY1B1, 129463770 [GUCY1B]) via Nitric oxide.
GUCY1A2 group is linked to PRKG1/PRKG2 via 3',5'-Cyclic GMP.
PRKG1/PRKG2 indirectly activates CREB1.
ADCYAP1 activates ADCYAP1R1.
ADCYAP1R1 activates GNAS group (GNAS, GNB1, GNB2, GNB5, GNG3, GNG4, GNG7, GNG8, GNG10, GNG11, GNG12, GNG13, GNGT1, GNGT2, 129474810 [GNAS], 129479145 [GNG5], 129479644 [GNG5]).
GNAS group activates ADCY1 group (ADCY1, ADCY2, ADCY3, ADCY4, ADCY5, ADCY6, ADCY7, ADCY8, ADCY9).
ADCY1 group is linked to PRKACA/PRKACG/PRKACB via 3',5'-Cyclic AMP.
PRKACA/PRKACG/PRKACB activates CREB1 by phosphorylation.
PRKACA/PRKACG/PRKACB indirectly activates RPS6KA5.
ADCYAP1R1 activates GNAS/129474810 [GNAS].
GNAS/129474810 [GNAS] activates ADCY1 group.
GNAS/129474810 [GNAS] dissociates from GNB1 group (GNB1, GNB2, GNB5, GNG3, GNG4, GNG7, GNG8, GNG10, GNG11, GNG12, GNG13, GNGT1, GNGT2, 129479145 [GNG5], 129479644 [GNG5]).
GNB1 group indirectly activates MAPK1/MAPK3.
RASD1 indirectly inhibits GNB1 group and PRKACA/PRKACG/PRKACB.
Melatonin is linked to MTNR1B and MTNR1A (relation type not given).
MTNR1B activates GNAI1 group (GNAI2, GNAI1, GNAI3, GNB1, GNB2, GNB5, GNG3, GNG4, GNG7, GNG8, GNG10, GNG11, GNG12, GNG13, GNGT1, GNGT2, 129479145 [GNG5], 129479644 [GNG5]) and GNAQ group (GNAQ, GNB1, GNB2, GNB5, GNG3, GNG4, GNG7, GNG8, GNG10, GNG11, GNG12, GNG13, GNGT1, GNGT2, 129479145 [GNG5], 129479644 [GNG5]).
GNAI1 group inhibits ADCY1 group.
GNAQ group activates PLCB3 group (PLCB3, PLCB1, PLCB4, PLCB2).
PLCB3 group is linked to PRKCA/PRKCB/PRKCG via Diacylglycerol.
MTNR1A activates GNAI1 group.
GNAI1 group activates KCNJ3 group (KCNJ3, KCNJ6, KCNJ9, KCNJ5).

[Genes]
CALM3 (129459508): (RefSeq) calmodulin-3 [K02183]
CALM2 (129461642): (RefSeq) calmodulin-2 isoform X1 [K02183]
129463819: calmodulin-like [K02183]
CALML6 (129472275): (RefSeq) calmodulin-like protein 6 isoform X1 [K02183]
CALML4 (129482345): (RefSeq) calmodulin-like protein 4 isoform X2 [K02183]
CALM1 (129487544): (RefSeq) calmodulin-1 [K02183]
CALML3 (129491721): (RefSeq) calmodulin-like protein 3 isoform X1 [K02183]
CALML5 (129492035): (RefSeq) calmodulin-like protein 5 [K02183]
PER2 (129488643): period circadian protein 2 [K02633]
PRKCA (129462898): (RefSeq) protein kinase C alpha type isoform X1 [K02677; EC 2.7.11.13]
MTNR1A (129480362): melatonin receptor type 1A [K04285]
MTNR1B (129483989): melatonin receptor type 1B [K04286]
PRKACA (129460390): protein kinase A [K04345; EC 2.7.11.11]
PRKACG (129490466): protein kinase A [K04345; EC 2.7.11.11]
PRKACB (134733693): protein kinase A [K04345; EC 2.7.11.11]
GNG12 (134734051): guanine nucleotide-binding protein G(I)/G(S)/G(O) subunit gamma-12 [K04347]
MAPK1 (129467682): mitogen-activated protein kinase 1/3 [K04371; EC 2.7.11.24]
MAPK3 (129492526): mitogen-activated protein kinase 1/3 [K04371; EC 2.7.11.24]
FOS (129487641): (RefSeq) protein C-Fos isoform X1 [K04379]
RPS6KA5 (129487534): ribosomal protein S6 kinase alpha-5 [K04445; EC 2.7.11.1]
CAMK2D (129480699): calcium/calmodulin-dependent protein kinase (CaM kinase) II [K04515; EC 2.7.11.17]
CAMK2G (129481005): calcium/calmodulin-dependent protein kinase (CaM kinase) II [K04515; EC 2.7.11.17]
CAMK2A (129486164): calcium/calmodulin-dependent protein kinase (CaM kinase) II [K04515; EC 2.7.11.17]
CAMK2B (129489961): calcium/calmodulin-dependent protein kinase (CaM kinase) II [K04515; EC 2.7.11.17]
GNAO1 (129457763): guanine nucleotide-binding protein G(o) subunit alpha [K04534]
GNB1 (129472317): guanine nucleotide-binding protein G(I)/G(S)/G(T) subunit beta-1 [K04536]
GNB2 (129489668): guanine nucleotide-binding protein G(I)/G(S)/G(T) subunit beta-2 [K04537]
GNB5 (129482781): guanine nucleotide-binding protein subunit beta-5 [K04539]
GNG3 (129489950): guanine nucleotide-binding protein G(I)/G(S)/G(O) subunit gamma-3 [K04540]
GNG4 (129458224): guanine nucleotide-binding protein G(I)/G(S)/G(O) subunit gamma-4 [K04541]
129479145: guanine nucleotide-binding protein G(I)/G(S)/G(O) subunit gamma-5 [K04542]
129479644: guanine nucleotide-binding protein G(I)/G(S)/G(O) subunit gamma-5 [K04542]
GNG7 (129466550): guanine nucleotide-binding protein G(I)/G(S)/G(O) subunit gamma-7 [K04543]
GNG8 (129459512): guanine nucleotide-binding protein G(I)/G(S)/G(O) subunit gamma-8 [K04544]
GNG10 (129479028): guanine nucleotide-binding protein G(I)/G(S)/G(O) subunit gamma-10 [K04545]
GNG11 (129479491): guanine nucleotide-binding protein G(I)/G(S)/G(O) subunit gamma-11 [K04546]
GNG13 (129462349): guanine nucleotide-binding protein G(I)/G(S)/G(O) subunit gamma-13 [K04547]
GNGT1 (129478379): guanine nucleotide-binding protein G(T) subunit gamma-T1 [K04548]
GNGT2 (129470675): guanine nucleotide-binding protein G(I)/G(S)/G(O) subunit gamma-T2 [K04549]
ADCYAP1R1 (129490070): pituitary adenylate cyclase-activating polypeptide type I receptor [K04587]
GNAI2 (129481247): guanine nucleotide-binding protein G(i) subunit alpha [K04630]
GNAI1 (129484814): guanine nucleotide-binding protein G(i) subunit alpha [K04630]
GNAI3 (134733802): guanine nucleotide-binding protein G(i) subunit alpha [K04630]
GNAS (129474806): guanine nucleotide-binding protein G(s) subunit alpha [K04632]
129474810: guanine nucleotide-binding protein G(s) subunit alpha [K04632]
GNAQ (129479294): guanine nucleotide-binding protein G(q) subunit alpha [K04634]
129483539: voltage-dependent calcium channel L type alpha-1C [K04850]
CACNA1D (129479899): voltage-dependent calcium channel L type alpha-1D [K04851]
CACNA1G (129469799): voltage-dependent calcium channel T type alpha-1G [K04854]
CACNA1H (129462210): voltage-dependent calcium channel T type alpha-1H [K04855]
CACNA1I (129467400): voltage-dependent calcium channel T type alpha-1I [K04856]
ITPR1 (129471345): inositol 1,4,5-triphosphate receptor type 1 [K04958]
ITPR3 (129473782): inositol 1,4,5-triphosphate receptor type 3 [K04960]
RYR1 (129466689): ryanodine receptor 1 [K04961]
RYR2 (129458002): ryanodine receptor 2 [K04962]
RYR3 (129482573): ryanodine receptor 3 [K04963]
KCNJ3 (129489469): potassium inwardly-rectifying channel subfamily J member 3 [K04997]
KCNJ5 (129478432): potassium inwardly-rectifying channel subfamily J member 5 [K04999]
KCNJ6 (129482988): potassium inwardly-rectifying channel subfamily J member 6 [K05000]
KCNJ9 (134733966): potassium inwardly-rectifying channel subfamily J member 9 [K05002]
GRIA1 (129486127): glutamate receptor 1 [K05197]
GRIA2 (129481173): glutamate receptor 2 [K05198]
GRIA3 (129476451): glutamate receptor 3 [K05199]
GRIA4 (129479587): glutamate receptor 4 [K05200]
GRIN1 (129478636): glutamate receptor ionotropic, NMDA 1 [K05208]
GRIN2A (129462600): glutamate receptor ionotropic, NMDA 2A [K05209]
GRIN2B (129483325): glutamate receptor ionotropic, NMDA 2B [K05210]
GRIN2C (129463094): glutamate receptor ionotropic, NMDA 2C [K05211]
GRIN2D (129459268): glutamate receptor ionotropic, NMDA 2D [K05212]
ADCYAP1 (129459765): pituitary adenylate cyclase-activating polypeptide [K05262]
PLCB3 (129460108): (RefSeq) 1-phosphatidylinositol 4,5-bisphosphate phosphodiesterase beta-3 isoform X1 [K05858; EC 3.1.4.11]
PLCB1 (129474256): (RefSeq) 1-phosphatidylinositol 4,5-bisphosphate phosphodiesterase beta-1 isoform X1 [K05858; EC 3.1.4.11]
PLCB4 (129474865): (RefSeq) 1-phosphatidylinositol 4,5-bisphosphate phosphodiesterase beta-4 isoform X1 [K05858; EC 3.1.4.11]
PLCB2 (129482631): (RefSeq) 1-phosphatidylinositol 4,5-bisphosphate phosphodiesterase beta-2 isoform X1 [K05858; EC 3.1.4.11]
CREB1 (129488339): cyclic AMP-responsive element-binding protein 1 [K05870]
PRKG1 (129480494): cGMP-dependent protein kinase 1 [K07376; EC 2.7.11.12]
RASD1 (129461759): RAS, dexamethasone-induced Ras-related protein 1 [K07843]
ADCY1 (129489943): adenylate cyclase 1 [K08041; EC 4.6.1.1]
ADCY2 (129464955): adenylate cyclase 2 [K08042; EC 4.6.1.1]
ADCY3 (129468529): adenylate cyclase 3 [K08043; EC 4.6.1.1]
ADCY4 (129489292): adenylate cyclase 4 [K08044; EC 4.6.1.1]
ADCY5 (129471707): adenylate cyclase 5 [K08045; EC 4.6.1.1]
ADCY6 (129491141): adenylate cyclase 6 [K08046; EC 4.6.1.1]
ADCY7 (129492521): adenylate cyclase 7 [K08047; EC 4.6.1.1]
ADCY8 (129486826): adenylate cyclase 8 [K08048; EC 4.6.1.1]
ADCY9 (129462674): adenylate cyclase 9 [K08049; EC 4.6.1.1]
GUCY1A2 (129479592): guanylate cyclase soluble subunit alpha [K12318; EC 4.6.1.2]
GUCY1A1 (129481167): guanylate cyclase soluble subunit alpha [K12318; EC 4.6.1.2]
129463770: guanylate cyclase soluble subunit beta [K12319; EC 4.6.1.2]
GUCY1B1 (129481168): guanylate cyclase soluble subunit beta [K12319; EC 4.6.1.2]
NOS1 (129459367): nitric-oxide synthase, brain [K13240; EC 1.14.13.39]
134734494: carboxyl-terminal PDZ ligand of neuronal nitric oxide synthase protein isoform X1 [K16513]
PRKG2 (129492194): cGMP-dependent protein kinase 2 [K19477; EC 2.7.11.12]
PRKCB (129457513): classical protein kinase C beta type [K19662; EC 2.7.11.13]
PRKCG (129460671): classical protein kinase C gamma type [K19663; EC 2.7.11.13]
PER1 (129469842): period circadian protein 1 [K21944]
PER3 (129471988): period circadian protein 3 [K21945]

The pathway described above: Circadian entrainment - Symphalangus syndactylus (siamang)
KEGG pathway ssyn04713
Class: Organismal Systems > Environmental adaptation
